Organism: Cognatishimia maritima. Proteins placed by automatic annotation (unreviewed entries).

Sub-pathway: L-glutamate 5-semialdehyde from L-glutamate
Step 1 of 2: glutamate 5-kinase (EC 2.7.2.11). Genes: proB (SAMN04488044_0322, A0A1M5IHV7)
  L-glutamate + ATP = L-glutamyl 5-phosphate + ADP [RHEA:14877]
Step 2 of 2: glutamate-5-semialdehyde dehydrogenase (EC 1.2.1.41). Genes: proA (SAMN04488044_0323, A0A1M5IGK6)
  L-glutamate 5-semialdehyde + phosphate + NADP(+) = L-glutamyl 5-phosphate + NADPH + H(+) [RHEA:19541]

Sub-pathway: L-proline from L-glutamate 5-semialdehyde
Step 1 of 1: pyrroline-5-carboxylate reductase (EC 1.5.1.2). Genes: proC (SAMN04488044_1102, A0A1M5KZI4)
  L-proline + NADP(+) = (S)-1-pyrroline-5-carboxylate + NADPH + 2 H(+) [RHEA:14109]
  L-proline + NAD(+) = (S)-1-pyrroline-5-carboxylate + NADH + 2 H(+) [RHEA:14105]

Pathway: L-proline biosynthesis (amino-acid biosynthesis) in Cognatishimia maritima.
